NAD(+) biosynthesis in Kumtagia ephedrae

Class: Cofactor biosynthesis. Proteins placed by automatic annotation (unreviewed entries).

Sub-pathway: nicotinate D-ribonucleotide from nicotinate
Step 1 of 1: nicotinate phosphoribosyltransferase (EC 6.3.4.21). Genes: pncB (C7I84_13915, A0A2P7S9Y2)
  5-phospho-alpha-D-ribose 1-diphosphate + nicotinate + ATP + H2O = nicotinate beta-D-ribonucleotide + ADP + phosphate + diphosphate [RHEA:36163]

Sub-pathway: deamido-NAD(+) from nicotinate D-ribonucleotide
Step 1 of 1: nicotinate-nucleotide adenylyltransferase (EC 2.7.7.18). Genes: nadD (C7I84_15115, A0A2P7S8S3)
  nicotinate beta-D-ribonucleotide + ATP + H(+) = deamido-NAD(+) + diphosphate [RHEA:22860]

Sub-pathway: NAD(+) from deamido-NAD(+) (L-Gln route)
Step 1 of 1: NAD(+) synthase (glutamine-hydrolyzing) (EC 6.3.5.1). Genes: nadE (C7I84_00070, A0A2P7SSW4)
  deamido-NAD(+) + L-glutamine + ATP + H2O = L-glutamate + AMP + diphosphate + NAD(+) + H(+) [RHEA:24384]

Sub-pathway: quinolinate from L-kynurenine
Step 2 of 3: kynureninase (EC 3.7.1.3). Genes: kynU (C7I84_06385, A0A2P7SM55)
  3-hydroxy-L-kynurenine + H2O = 3-hydroxyanthranilate + L-alanine + H(+) [RHEA:25143]
  L-kynurenine + H2O = anthranilate + L-alanine + H(+) [RHEA:16813]
